ecModel_batch_curated (Yeast-Species-GEMs, ec_Zygosaccharomyces_rouxii_GEM): Tyrosine metabolism
Organism: Zygosaccharomyces rouxii
61 reactions and 16 genes.

1. mitochondrial alcohol dehydrogenase (r_0165), EC 1.1.1.1
   acetaldehyde + H+ + NADH → ethanol + NAD  (mitochondrion)
   Genes: ZYRO0C12562g [C5DTZ6_ZYGRC] or ZYRO0G03410g [C5DZD3_ZYGRC] or ZYRO0C12562g [C5DTZ6_ZYGRC]

2. aldehyde dehydrogenase (2-methylbutanol, NAD) (r_0167), EC 1.1.1.1
   2-methylbutanal + H+ + NADH → 2-methylbutanol + NAD  (mitochondrion)
   Genes: ZYRO0C12562g [C5DTZ6_ZYGRC] or ZYRO0G03410g [C5DZD3_ZYGRC] or ZYRO0C12562g [C5DTZ6_ZYGRC]

3. aldehyde dehydrogenase (2-phenylethanol, NAD) (r_0170), EC 1.1.1.1
   H+ + NADH + phenylacetaldehyde → 2-phenylethanol + NAD  (mitochondrion)
   Genes: ZYRO0C12562g [C5DTZ6_ZYGRC] or ZYRO0G03410g [C5DZD3_ZYGRC] or ZYRO0C12562g [C5DTZ6_ZYGRC]

4. aldehyde dehydrogenase (3-aminopropanal, NAD) (r_0172), EC 1.2.1.3
   3-aminopropanal + H2O + NAD → beta-alanine + 2 H+ + NADH  (cytoplasm)
   Genes: ZYRO0A07216g [C5DPY8_ZYGRC] or C5DPZ0_ZYGRC

5. aldehyde dehydrogenase (isoamyl alcohol, NAD) (r_0180), EC 1.1.1.1
   3-methylbutanal + H+ + NADH → isoamylol + NAD  (mitochondrion)
   Genes: ZYRO0C12562g [C5DTZ6_ZYGRC] or ZYRO0G03410g [C5DZD3_ZYGRC] or ZYRO0C12562g [C5DTZ6_ZYGRC]

6. aldehyde dehydrogenase (isobutyl alcohol, NAD) (r_0183), EC 1.1.1.1
   H+ + isobutyraldehyde + NADH → isobutanol + NAD  (mitochondrion)
   Genes: ZYRO0C12562g [C5DTZ6_ZYGRC] or ZYRO0G03410g [C5DZD3_ZYGRC] or ZYRO0C12562g [C5DTZ6_ZYGRC]

7. aldehyde dehydrogenase (phenylacetaldehyde, NAD) (r_0185), EC 1.2.1.3
   H2O + NAD + phenylacetaldehyde → 2 H+ + NADH + phenylacetic acid  (cytoplasm)
   Genes: ZYRO0A07216g [C5DPY8_ZYGRC] or C5DPZ0_ZYGRC

8. aldehyde dehydrogenase (tryptophol, NAD) (r_0187), EC 1.1.1.1
   H+ + indol-3-ylacetaldehyde + NADH → NAD + tryptophol  (mitochondrion)
   Genes: ZYRO0C12562g [C5DTZ6_ZYGRC] or ZYRO0G03410g [C5DZD3_ZYGRC] or ZYRO0C12562g [C5DTZ6_ZYGRC]

9. aldehyde dehydrogenase (2-methylbutanol, NAD) (arm) (arm_r_0166)
   2-methylbutanal + H+ + NADH → pmet_r_0166  (cytoplasm)
   Genes: ZYRO0C12562g [C5DTZ6_ZYGRC] or ZYRO0G03410g [C5DZD3_ZYGRC] or ZYRO0C12562g [C5DTZ6_ZYGRC] or C5DYB4_ZYGRC

10. aldehyde dehydrogenase (2-methylbutanol, NAD) (No1) (r_0166No1)
   pmet_r_0166 + 8.0515e-06 prot_C5DTZ6 → 2-methylbutanol + NAD  (cytoplasm)
   Genes: ZYRO0C12562g [C5DTZ6_ZYGRC]

11. aldehyde dehydrogenase (2-methylbutanol, NAD) (No2) (r_0166No2)
   pmet_r_0166 + 8.0515e-06 prot_C5DZD3 → 2-methylbutanol + NAD  (cytoplasm)
   Genes: ZYRO0G03410g [C5DZD3_ZYGRC]

12. aldehyde dehydrogenase (2-methylbutanol, NAD) (No3) (r_0166No3)
   pmet_r_0166 + 8.0515e-06 prot_C5DYB4 → 2-methylbutanol + NAD  (cytoplasm)
   Genes: ZYRO0C12562g [C5DTZ6_ZYGRC]

13. aldehyde dehydrogenase (2-phenylethanol, NAD) (arm) (arm_r_0169)
   H+ + NADH + phenylacetaldehyde → pmet_r_0169  (cytoplasm)
   Genes: ZYRO0C12562g [C5DTZ6_ZYGRC] or ZYRO0G03410g [C5DZD3_ZYGRC] or ZYRO0C12562g [C5DTZ6_ZYGRC] or C5DYB4_ZYGRC

14. aldehyde dehydrogenase (2-phenylethanol, NAD) (No1) (r_0169No1)
   8.0515e-06 prot_C5DTZ6 + pmet_r_0169 → 2-phenylethanol + NAD  (cytoplasm)
   Genes: ZYRO0C12562g [C5DTZ6_ZYGRC]

15. aldehyde dehydrogenase (2-phenylethanol, NAD) (No2) (r_0169No2)
   8.0515e-06 prot_C5DZD3 + pmet_r_0169 → 2-phenylethanol + NAD  (cytoplasm)
   Genes: ZYRO0G03410g [C5DZD3_ZYGRC]

16. aldehyde dehydrogenase (2-phenylethanol, NAD) (No3) (r_0169No3)
   8.0515e-06 prot_C5DYB4 + pmet_r_0169 → 2-phenylethanol + NAD  (cytoplasm)
   Genes: ZYRO0C12562g [C5DTZ6_ZYGRC]

17. aldehyde dehydrogenase (isoamyl alcohol, NAD) (arm) (arm_r_0179)
   3-methylbutanal + H+ + NADH → pmet_r_0179  (cytoplasm)
   Genes: ZYRO0C12562g [C5DTZ6_ZYGRC] or ZYRO0G03410g [C5DZD3_ZYGRC] or ZYRO0C12562g [C5DTZ6_ZYGRC] or C5DYB4_ZYGRC

18. aldehyde dehydrogenase (isoamyl alcohol, NAD) (No1) (r_0179No1)
   8.0515e-06 prot_C5DTZ6 + pmet_r_0179 → isoamylol + NAD  (cytoplasm)
   Genes: ZYRO0C12562g [C5DTZ6_ZYGRC]

19. aldehyde dehydrogenase (isoamyl alcohol, NAD) (No2) (r_0179No2)
   8.0515e-06 prot_C5DZD3 + pmet_r_0179 → isoamylol + NAD  (cytoplasm)
   Genes: ZYRO0G03410g [C5DZD3_ZYGRC]

20. aldehyde dehydrogenase (isoamyl alcohol, NAD) (No3) (r_0179No3)
   8.0515e-06 prot_C5DYB4 + pmet_r_0179 → isoamylol + NAD  (cytoplasm)
   Genes: ZYRO0C12562g [C5DTZ6_ZYGRC]

21. aldehyde dehydrogenase (isobutyl alcohol, NAD) (arm) (arm_r_0182)
   H+ + isobutyraldehyde + NADH → pmet_r_0182  (cytoplasm)
   Genes: ZYRO0C12562g [C5DTZ6_ZYGRC] or ZYRO0G03410g [C5DZD3_ZYGRC] or ZYRO0C12562g [C5DTZ6_ZYGRC] or C5DYB4_ZYGRC

22. aldehyde dehydrogenase (isobutyl alcohol, NAD) (No1) (r_0182No1)
   8.0515e-06 prot_C5DTZ6 + pmet_r_0182 → isobutanol + NAD  (cytoplasm)
   Genes: ZYRO0C12562g [C5DTZ6_ZYGRC]

23. aldehyde dehydrogenase (isobutyl alcohol, NAD) (No2) (r_0182No2)
   8.0515e-06 prot_C5DZD3 + pmet_r_0182 → isobutanol + NAD  (cytoplasm)
   Genes: ZYRO0G03410g [C5DZD3_ZYGRC]

24. aldehyde dehydrogenase (isobutyl alcohol, NAD) (No3) (r_0182No3)
   8.0515e-06 prot_C5DYB4 + pmet_r_0182 → isobutanol + NAD  (cytoplasm)
   Genes: ZYRO0C12562g [C5DTZ6_ZYGRC]

25. aldehyde dehydrogenase (tryptophol, NAD) (arm) (arm_r_0186)
   H+ + indol-3-ylacetaldehyde + NADH → pmet_r_0186  (cytoplasm)
   Genes: ZYRO0C12562g [C5DTZ6_ZYGRC] or ZYRO0G03410g [C5DZD3_ZYGRC] or ZYRO0C12562g [C5DTZ6_ZYGRC] or C5DYB4_ZYGRC

26. aldehyde dehydrogenase (tryptophol, NAD) (No1) (r_0186No1)
   8.0515e-06 prot_C5DTZ6 + pmet_r_0186 → NAD + tryptophol  (cytoplasm)
   Genes: ZYRO0C12562g [C5DTZ6_ZYGRC]

27. aldehyde dehydrogenase (tryptophol, NAD) (No2) (r_0186No2)
   8.0515e-06 prot_C5DZD3 + pmet_r_0186 → NAD + tryptophol  (cytoplasm)
   Genes: ZYRO0G03410g [C5DZD3_ZYGRC]

28. aldehyde dehydrogenase (tryptophol, NAD) (No3) (r_0186No3)
   8.0515e-06 prot_C5DYB4 + pmet_r_0186 → NAD + tryptophol  (cytoplasm)
   Genes: ZYRO0C12562g [C5DTZ6_ZYGRC]

29. formaldehyde dehydrogenase (No1) (r_0443No1)
   formaldehyde + glutathione + NAD + 3.1458e-06 prot_C5DYB4 → H+ + NADH + S-formylglutathione  (cytoplasm)
   Genes: C5DYB4_ZYGRC

30. succinate-semialdehyde dehydrogenase (NADP) (arm) (arm_r_1023)
   H2O + NADP(+) + succinic semialdehyde → pmet_r_1023  (cytoplasm)
   Genes: ZYRO0G08932g [C5E016_ZYGRC] or C5DPN0_ZYGRC

31. succinate-semialdehyde dehydrogenase (NADP) (No1) (r_1023No1)
   pmet_r_1023 + 1.5783e-06 prot_C5E016 → 2 H+ + NADPH + succinate  (cytoplasm)
   Genes: ZYRO0G08932g [C5E016_ZYGRC]

32. succinate-semialdehyde dehydrogenase (NADP) (No2) (r_1023No2)
   pmet_r_1023 + 1.5783e-06 prot_C5DPN0 → 2 H+ + NADPH + succinate  (cytoplasm)
   Genes: C5DPN0_ZYGRC

33. 2-aminoadipate transaminase (r_0018), EC 2.6.1.39, 2.6.1.57, 2.6.1.7
   2-oxoadipic acid + L-glutamate → 2-oxoglutarate + L-2-aminoadipate  (cytoplasm)
   Genes: ZYRO0B11088g [C5DRT1_ZYGRC] or C5DT73_ZYGRC or C5E1F8_ZYGRC

34. phenylalanine transaminase (r_0851), EC 2.6.1.39, 2.6.1.57
   2-oxoglutarate + L-phenylalanine → keto-phenylpyruvate + L-glutamate  (cytoplasm)
   Genes: C5DT73_ZYGRC

35. tryptophan transaminase (r_2118), EC 2.6.1.57, 2.6.1.7
   keto-phenylpyruvate + L-tryptophan → indole-3-pyruvate + L-phenylalanine  (cytoplasm)
   Genes: C5DZL2_ZYGRC

36. phenylalanine transaminase (r_2117), EC 2.6.1.57, 2.6.1.7
   L-phenylalanine + pyruvate → keto-phenylpyruvate + L-alanine  (cytoplasm)
   Genes: C5DZL2_ZYGRC

37. phenylalanine transaminase (reversible) (r_0851_REV), EC 2.6.1.39, 2.6.1.57
   keto-phenylpyruvate + L-glutamate → 2-oxoglutarate + L-phenylalanine  (cytoplasm)
   Genes: C5DT73_ZYGRC

38. tryptophan transaminase (r_1056), EC 2.6.1.39, 2.6.1.57
   2-oxoglutarate + L-tryptophan → indole-3-pyruvate + L-glutamate  (cytoplasm)
   Genes: C5DT73_ZYGRC

39. histidinol-phosphate transaminase (r_0538), EC 2.6.1.9
   3-(imidazol-4-yl)-2-oxopropyl dihydrogen phosphate + L-glutamate → 2-oxoglutarate + L-histidinol phosphate  (cytoplasm)
   Genes: C5DPA3_ZYGRC

40. 2-aminoadipate transaminase (reversible) (r_0018_REV), EC 2.6.1.39, 2.6.1.57, 2.6.1.7
   2-oxoglutarate + L-2-aminoadipate → 2-oxoadipic acid + L-glutamate  (cytoplasm)
   Genes: ZYRO0B11088g [C5DRT1_ZYGRC] or C5DT73_ZYGRC or C5E1F8_ZYGRC

41. tyrosine transaminase (r_1063), EC 2.6.1.39, 2.6.1.57
   3-(4-hydroxyphenyl)pyruvate + L-glutamate → 2-oxoglutarate + L-tyrosine  (cytoplasm)
   Genes: C5DT73_ZYGRC

42. tyrosine transaminase (reversible) (r_1063_REV), EC 2.6.1.39, 2.6.1.57
   2-oxoglutarate + L-tyrosine → 3-(4-hydroxyphenyl)pyruvate + L-glutamate  (cytoplasm)
   Genes: C5DT73_ZYGRC

43. tyrosine transaminase (r_2119), EC 2.6.1.57, 2.6.1.7
   3-(4-hydroxyphenyl)pyruvate + L-alanine → L-tyrosine + pyruvate  (cytoplasm)
   Genes: C5DZL2_ZYGRC

44. tyrosine transaminase (reversible) (r_2119_REV), EC 2.6.1.57, 2.6.1.7
   L-tyrosine + pyruvate → 3-(4-hydroxyphenyl)pyruvate + L-alanine  (cytoplasm)
   Genes: C5DZL2_ZYGRC

45. phenylalanine transaminase (reversible) (r_2117_REV), EC 2.6.1.57, 2.6.1.7
   keto-phenylpyruvate + L-alanine → L-phenylalanine + pyruvate  (cytoplasm)
   Genes: C5DZL2_ZYGRC

46. aspartate transaminase (reversible) (arm) (arm_r_0216_REV)
   L-glutamate + oxaloacetate → pmet_r_0216_REV  (cytoplasm)
   Genes: C5DRL3_ZYGRC or C5DZC7_ZYGRC

47. aspartate transaminase (reversible) (No1) (r_0216_REVNo1)
   4.8393e-07 prot_C5DRL3 + pmet_r_0216_REV → 2-oxoglutarate + L-aspartate  (cytoplasm)
   Genes: C5DRL3_ZYGRC

48. aspartate transaminase (arm) (arm_r_0216)
   2-oxoglutarate + L-aspartate → pmet_r_0216  (cytoplasm)
   Genes: C5DRL3_ZYGRC or C5DZC7_ZYGRC

49. aspartate transaminase (No1) (r_0216No1)
   pmet_r_0216 + 8.6266e-07 prot_C5DRL3 → L-glutamate + oxaloacetate  (cytoplasm)
   Genes: C5DRL3_ZYGRC

50. aspartate transaminase (No2) (r_0216No2)
   pmet_r_0216 + 8.6266e-07 prot_C5DZC7 → L-glutamate + oxaloacetate  (cytoplasm)
   Genes: C5DZC7_ZYGRC

51. L-erythro-4-hydroxyglutamate:2-oxoglutarate aminotransferase (No1) (r_0681No1)
   2-oxoglutarate + erythro-4-hydroxy-L-glutamic acid + 8.6266e-07 prot_C5DRL3 → 4-hydroxy-2-oxoglutarate + L-glutamate  (cytoplasm)
   Genes: C5DRL3_ZYGRC

52. aspartate transaminase (reversible) (No2) (r_0216_REVNo2)
   4.8393e-07 prot_C5DZC7 + pmet_r_0216_REV → 2-oxoglutarate + L-aspartate  (cytoplasm)
   Genes: C5DZC7_ZYGRC

53. alcohol dehydrogenase (ethanol to acetaldehyde) (r_0163), EC 1.1.1.1
   ethanol + NAD → acetaldehyde + H+ + NADH  (cytoplasm)
   Genes: ZYRO0C12562g [C5DTZ6_ZYGRC] or ZYRO0G03410g [C5DZD3_ZYGRC] or ZYRO0C12562g [C5DTZ6_ZYGRC]

54. alcohol dehydrogenase, (acetaldehyde to ethanol) (r_2115), EC 1.1.1.1
   acetaldehyde + H+ + NADH → ethanol + NAD  (cytoplasm)
   Genes: ZYRO0C12562g [C5DTZ6_ZYGRC] or ZYRO0G03410g [C5DZD3_ZYGRC] or ZYRO0C12562g [C5DTZ6_ZYGRC]

55. acetaldehyde dehydrogenase (r_2116), EC 1.2.1.3
   acetaldehyde + H2O + NAD → acetate + H+ + NADH  (cytoplasm)
   Genes: ZYRO0A07216g [C5DPY8_ZYGRC] or C5DSI8_ZYGRC or C5DTH7_ZYGRC or C5DPZ0_ZYGRC

56. aspartate transaminase (No1) (r_0217No1)
   L-glutamate [mitochondrion] + oxaloacetate [mitochondrion] + 4.8393e-07 prot_C5DZC7 [cytoplasm] → 2-oxoglutarate [mitochondrion] + L-aspartate [mitochondrion]
   Genes: C5DZC7_ZYGRC

57. L-erythro-4-hydroxyglutamate:2-oxoglutarate aminotransferase (No1) (r_0682No1)
   2-oxoglutarate [mitochondrion] + erythro-4-hydroxy-L-glutamic acid [mitochondrion] + 8.6266e-07 prot_C5DZC7 [cytoplasm] → 4-hydroxy-2-oxoglutarate [mitochondrion] + L-glutamate [mitochondrion]
   Genes: C5DZC7_ZYGRC

58. aspartate transaminase (No1) (r_0218No1)
   2-oxoglutarate [peroxisome] + L-aspartate [peroxisome] + 8.6266e-07 prot_C5DRL3 [cytoplasm] → L-glutamate [peroxisome] + oxaloacetate [peroxisome]
   Genes: C5DRL3_ZYGRC

59. tyrosine transaminase (No1) (r_1065No1)
   3-(4-hydroxyphenyl)pyruvate [peroxisome] + L-glutamate [peroxisome] + 1.9841e-05 prot_C5DRL3 [cytoplasm] → 2-oxoglutarate [peroxisome] + L-tyrosine [peroxisome]
   Genes: C5DRL3_ZYGRC

60. L-erythro-4-hydroxyglutamate:2-oxoglutarate aminotransferase (No1) (r_0683No1)
   2-oxoglutarate [peroxisome] + erythro-4-hydroxy-L-glutamic acid [peroxisome] + 8.6266e-07 prot_C5DRL3 [cytoplasm] → 4-hydroxy-2-oxoglutarate [peroxisome] + L-glutamate [peroxisome]
   Genes: C5DRL3_ZYGRC

61. aspartate transaminase (reversible) (No1) (r_0218_REVNo1)
   L-glutamate [peroxisome] + oxaloacetate [peroxisome] + 4.8393e-07 prot_C5DRL3 [cytoplasm] → 2-oxoglutarate [peroxisome] + L-aspartate [peroxisome]
   Genes: C5DRL3_ZYGRC

Genes: ZYRO0B11088g, C5DT73_ZYGRC, C5E1F8_ZYGRC, ZYRO0C12562g, ZYRO0G03410g, ZYRO0A07216g, C5DPZ0_ZYGRC, C5DPA3_ZYGRC, C5DSI8_ZYGRC, C5DTH7_ZYGRC, C5DZL2_ZYGRC, C5DYB4_ZYGRC, C5DRL3_ZYGRC, C5DZC7_ZYGRC, ZYRO0G08932g, C5DPN0_ZYGRC